One subsystem of EMBL GEMs Psychrobacter alimentarius PAMC 27889, a genome-scale metabolic model of Psychrobacter alimentarius PAMC 27889: 20 reactions and 42 genes.
The model file names no subsystems; reactions are grouped by the subsystem or pathway that their identifiers have in BiGG, VMH, KEGG or MetaCyc, so a group may be only a fragment of its pathway.

1. ATP synthase (four protons for one ATP) (periplasm), EC 3.6.3.14
   ADP [cytosol] + Phosphate [cytosol] + 4 H+ [periplasm] → ATP [cytosol] + 3 H+ [cytosol] + H2O [cytosol]
   Genes: atpE and A3K91_RS12920 and atpD and atpG and atpA and A3K91_RS12940 and A3K91_RS12945 and atpB

2. Cytochrome oxidase bd (ubiquinol-8: 2 protons) (periplasm)
   2 H+ [cytosol] + 0.5 O2 [cytosol] + Ubiquinol-8 [cytosol] → H2O [cytosol] + Ubiquinone-8 [cytosol] + 2 H+ [periplasm]
   Genes: cydB and WP_062844129.1

3. Cytochrome oxidase bo3 (ubiquinol-8: 4 protons) (periplasm)
   4 H+ [cytosol] + 0.5 O2 [cytosol] + Ubiquinol-8 [cytosol] → H2O [cytosol] + Ubiquinone-8 [cytosol] + 4 H+ [periplasm]
   Genes: WP_062845837.1 and cyoA and cyoD and WP_084387377.1

4. Glucose dehydrogenase (ubiquinone-8 as acceptor) (periplasm)
   Ubiquinone-8 [cytosol] + D-Glucose [periplasm] + H2O [periplasm] → Ubiquinol-8 [cytosol] + D-Gluconate [periplasm] + H+ [periplasm]
   Genes: A3K91_RS05625 or A3K91_RS08670

5. D-lactate dehydrogenase
   D-Lactate + Ubiquinone-8 → Pyruvate + Ubiquinol-8  (cytosol)
   Genes: WP_062845903.1

6. L-Lactate dehydrogenase (ubiquinone), EC 1.1.2.3
   L-Lactate + Ubiquinone-8 → Pyruvate + Ubiquinol-8  (cytosol)
   Genes: lldD

7. L-Lactate dehydrogenase (menaquinone), EC 1.1.2.3
   L-Lactate + Menaquinone 8 → Menaquinol 8 + Pyruvate  (cytosol)
   Genes: lldD

8. NADH dehydrogenase (menaquinone-8 & 0 protons)
   H+ + Menaquinone 8 + NADH → Menaquinol 8 + NAD+  (cytosol)
   Genes: wrbA

9. NADPH Quinone Reductase (Ubiquinone-8)
   H+ + NADPH + Ubiquinone-8 → NADP+ + Ubiquinol-8  (cytosol)
   Genes: A3K91_RS03945 or A3K91_RS06390

10. NADPH Quinone Reductase (Menaquinone-8)
   H+ + Menaquinone 8 + NADPH → Menaquinol 8 + NADP+  (cytosol)
   Genes: wrbA or A3K91_RS03945

11. NADPH Quinone Reductase (2-Demethylmenaquinone-8)
   2-Demethylmenaquinone 8 + H+ + NADPH → 2-Demethylmenaquinol 8 + NADP+  (cytosol)
   Genes: A3K91_RS03945

12. NAD transhydrogenase, EC 1.6.1.3
   NAD+ + NADPH → NADH + NADP+  (cytosol)
   Genes: sthA or (A3K91_RS03210 and A3K91_RS03220)

13. Nitrite Reductase (NADH), EC 1.7.1.4
   5 H+ + 3 NADH + Nitrite → 2 H2O + 3 NAD+ + Ammonium  (cytosol)
   Genes: nirD and nirB

14. QRr
   H+ + NADPH + Ubiquinone → NADP+ + Ubiquinol  (cytosol)
   Genes: A3K91_RS00495

15. Succinate dehydrogenase (irreversible)
   Ubiquinone-8 + Succinate → Fumarate + Ubiquinol-8  (cytosol)
   Genes: sdhA and A3K91_RS00635 and sdhC and sdhD

16. NAD(P) transhydrogenase, EC 1.6.1.1
   NADH [cytosol] + NADP+ [cytosol] + 2 H+ [extracellular space] → 2 H+ [cytosol] + NAD+ [cytosol] + NADPH [cytosol]
   Genes: A3K91_RS03210 and A3K91_RS03220

17. NAD(P) transhydrogenase (periplasm), EC 1.6.1.1
   NADH [cytosol] + NADP+ [cytosol] + 2 H+ [periplasm] → 2 H+ [cytosol] + NAD+ [cytosol] + NADPH [cytosol]
   Genes: A3K91_RS03210 and A3K91_RS03220

18. Thioredoxin reductase (NADPH), EC 1.8.1.9
   H+ + NADPH + Oxidized thioredoxin → NADP+ + Reduced thioredoxin  (cytosol)
   Genes: trxB or trxC or ahpF or (trxB and trxC) or (trxB and trxA)

19. CYO1b
   0.5 O2 + 2 Ferrocytochrome c C42H53FeN8O6S2 → H2O + 2 Ferricytochrome c  (cytosol)
   Genes: ccoN and ccoO and A3K91_RS09225 and ccoP

20. CYO1 KT
   2 H+ [cytosol] + Ubiquinol-8 [cytosol] + 2 Ferricytochrome c [cytosol] → Ubiquinone-8 [cytosol] + 2 H+ [periplasm] + 2 Ferrocytochrome c C42H53FeN8O6S2 [cytosol]
   Genes: A3K91_RS04685 and WP_062844218.1 and petA

Genes: atpE, A3K91_RS12920, atpD, atpG, atpA, A3K91_RS12940, A3K91_RS12945, atpB, ccoN, ccoO, A3K91_RS09225, ccoP, A3K91_RS04685, WP_062844218.1, petA, cydB, WP_062844129.1, WP_062845837.1, cyoA, cyoD, WP_084387377.1, A3K91_RS05625, A3K91_RS08670, WP_062845903.1, lldD, wrbA, A3K91_RS03945, A3K91_RS06390, sthA, A3K91_RS03210, A3K91_RS03220, nirD, nirB, A3K91_RS00495, sdhA, A3K91_RS00635, sdhC, sdhD, trxB, trxC, ahpF, trxA

Subsystem: Oxidative Phosphorylation